Pathway: Glycolysis / Gluconeogenesis - Chryseobacterium scophthalmum
KEGG pathway csco00010
Organism: Chryseobacterium scophthalmum (Prokaryotes > Bacteria > Bacteroidota > Chryseobacterium)
Derived from the reference map by orthology, which does not show that the pathway is active here.
Only part of this genome's gene assignments is listed here.
Class: Metabolism > Carbohydrate metabolism

[Glycolysis (Embden-Meyerhof pathway), glucose => pyruvate (module M00001, complete in this genome)]
Step 1: alpha-D-Glucose => alpha-D-Glucose 6-phosphate. ATP + alpha-D-Glucose <=> ADP + alpha-D-Glucose 6-phosphate (R01786, EC 2.7.1.2). Catalysed by glucokinase: ACLB9Y_11870; glucokinase: ACLB9Y_18595.
Step 2: alpha-D-Glucose 6-phosphate <=> D-Fructose 6-phosphate (R13199, EC 5.3.1.9). Catalysed by glucose-6-phosphate isomerase: pgi (ACLB9Y_18980).
Step 3: D-Fructose 6-phosphate => D-Fructose 1,6-bisphosphate. ATP + D-Fructose 6-phosphate <=> ADP + D-Fructose 1,6-bisphosphate (R00756, EC 2.7.1.11). Catalysed by 6-phosphofructokinase 1: pfkA (ACLB9Y_14015).
Step 4: D-Fructose 1,6-bisphosphate <=> Glycerone phosphate + D-Glyceraldehyde 3-phosphate (R01068, EC 4.1.2.13). Catalysed by fructose-bisphosphate aldolase, class II: fbaA (ACLB9Y_17755).
Step 5: Glycerone phosphate <=> D-Glyceraldehyde 3-phosphate. D-Glyceraldehyde 3-phosphate <=> Glycerone phosphate (R01015, EC 5.3.1.1). Catalysed by triosephosphate isomerase (TIM): tpiA (ACLB9Y_10535).
Step 6: D-Glyceraldehyde 3-phosphate <=> 3-Phospho-D-glyceroyl phosphate. D-Glyceraldehyde 3-phosphate + Orthophosphate + NAD+ <=> 3-Phospho-D-glyceroyl phosphate + NADH + H+ (R01061, EC 1.2.1.12). Catalysed by glyceraldehyde 3-phosphate dehydrogenase (phosphorylating): gap (ACLB9Y_14020).
Step 7: 3-Phospho-D-glyceroyl phosphate <=> 3-Phospho-D-glycerate. ATP + 3-Phospho-D-glycerate <=> ADP + 3-Phospho-D-glyceroyl phosphate (R01512, EC 2.7.2.3). Catalysed by phosphoglycerate kinase: ACLB9Y_18085.
Step 8: 3-Phospho-D-glycerate <=> 2-Phospho-D-glycerate. 2-Phospho-D-glycerate <=> 3-Phospho-D-glycerate (R01518, EC 5.4.2.12). Catalysed by 2,3-bisphosphoglycerate-independent phosphoglycerate mutase: gpmI (ACLB9Y_08115).
Step 9: 2-Phospho-D-glycerate <=> Phosphoenolpyruvate. 2-Phospho-D-glycerate <=> Phosphoenolpyruvate + H2O (R00658, EC 4.2.1.11). Catalysed by enolase 1/2/3: eno (ACLB9Y_15820).
Step 10: Phosphoenolpyruvate => Pyruvate. ATP + Pyruvate <=> ADP + Phosphoenolpyruvate (R00200, EC 2.7.1.40). Catalysed by pyruvate kinase: pyk (ACLB9Y_00800).

[Gluconeogenesis, oxaloacetate => fructose-6P (module M00003, complete in this genome)]
Step 1: Oxaloacetate => Phosphoenolpyruvate. ATP + Oxaloacetate <=> ADP + Phosphoenolpyruvate + CO2 (R00341, EC 4.1.1.49). Catalysed by phosphoenolpyruvate carboxykinase (ATP): pckA (ACLB9Y_16260).
Step 2: Phosphoenolpyruvate <=> 2-Phospho-D-glycerate. Reaction R00658 (eno), as in step 9 of module M00001.
Step 3: 2-Phospho-D-glycerate <=> 3-Phospho-D-glycerate. Reaction R01518 (gpmI), as in step 8 of module M00001.
Step 4: 3-Phospho-D-glycerate <=> 3-Phospho-D-glyceroyl phosphate. Reaction R01512 (ACLB9Y_18085), as in step 7 of module M00001.
Step 5: 3-Phospho-D-glyceroyl phosphate <=> D-Glyceraldehyde 3-phosphate. Reaction R01061 (gap), as in step 6 of module M00001.
Step 6: D-Glyceraldehyde 3-phosphate <=> Glycerone phosphate. Reaction R01015 (tpiA), as in step 5 of module M00001.
Step 7: Glycerone phosphate + D-Glyceraldehyde 3-phosphate <=> D-Fructose 1,6-bisphosphate. Reaction R01068 (fbaA), as in step 4 of module M00001.
Step 8: D-Fructose 1,6-bisphosphate => D-Fructose 6-phosphate. D-Fructose 1,6-bisphosphate + H2O <=> D-Fructose 6-phosphate + Orthophosphate (R00762, EC 3.1.3.11). Catalysed by fructose-1,6-bisphosphatase I: fbp (ACLB9Y_12870).

[Pyruvate oxidation, pyruvate => acetyl-CoA (module M00307, complete in this genome)]
Step 1: Pyruvate + Thiamin diphosphate => 2-(alpha-Hydroxyethyl)thiamine diphosphate. Pyruvate + Thiamin diphosphate <=> 2-(alpha-Hydroxyethyl)thiamine diphosphate + CO2 (R00014, EC 1.2.4.1). Catalysed by pyruvate dehydrogenase E1 component subunit alpha: pdhA (ACLB9Y_06915); pyruvate dehydrogenase E1 component subunit beta: ACLB9Y_02330.
Step 2: 2-(alpha-Hydroxyethyl)thiamine diphosphate + Enzyme N6-(lipoyl)lysine <=> [Dihydrolipoyllysine-residue acetyltransferase] S-acetyldihydrolipoyllysine + Thiamin diphosphate (R03270, EC 1.2.4.1). Catalysed by pyruvate dehydrogenase E1 component subunit alpha: pdhA; pyruvate dehydrogenase E1 component subunit beta: ACLB9Y_02330.
Step 3: [Dihydrolipoyllysine-residue acetyltransferase] S-acetyldihydrolipoyllysine <=> Acetyl-CoA + Enzyme N6-(dihydrolipoyl)lysine. Acetyl-CoA + Enzyme N6-(dihydrolipoyl)lysine <=> CoA + [Dihydrolipoyllysine-residue acetyltransferase] S-acetyldihydrolipoyllysine (R02569, EC 2.3.1.12). Catalysed by pyruvate dehydrogenase E2 component (dihydrolipoyllysine-residue acetyltransferase): ACLB9Y_06920.
* Alternative to steps 1-3: Pyruvate => Acetyl-CoA. Pyruvate + CoA + NAD+ <=> Acetyl-CoA + CO2 + NADH + H+ (R00209, EC 1.2.1.104). Catalysed by pyruvate dehydrogenase E1 component subunit alpha: pdhA; pyruvate dehydrogenase E1 component subunit beta: ACLB9Y_02330; dihydrolipoyl dehydrogenase: lpdA (ACLB9Y_04475), lpdA (ACLB9Y_05980); pyruvate dehydrogenase E2 component (dihydrolipoyllysine-residue acetyltransferase): ACLB9Y_06920.
Step 4: Enzyme N6-(dihydrolipoyl)lysine <=> Enzyme N6-(lipoyl)lysine. Enzyme N6-(dihydrolipoyl)lysine + NAD+ <=> Enzyme N6-(lipoyl)lysine + NADH + H+ (R07618, EC 1.8.1.4). Catalysed by dihydrolipoyl dehydrogenase: lpdA.

[Further reactions]
* beta-D-Glucose => beta-D-Glucose 6-phosphate. ATP + beta-D-Glucose <=> ADP + beta-D-Glucose 6-phosphate (R01600, EC 2.7.1.2). Catalysed by glucokinase: ACLB9Y_11870; glucokinase: ACLB9Y_18595.
* alpha-D-Glucose 6-phosphate <=> beta-D-Glucose 6-phosphate (R02739, EC 5.3.1.9). Catalysed by glucose-6-phosphate isomerase: pgi.
* alpha-D-Glucose 6-phosphate <=> beta-D-Fructose 6-phosphate (R02740, EC 5.3.1.9). Catalysed by glucose-6-phosphate isomerase: pgi.
* D-Glyceraldehyde 3-phosphate => 3-Phospho-D-glycerate. D-Glyceraldehyde 3-phosphate + NADP+ + H2O <=> 3-Phospho-D-glycerate + NADPH + H+ (R01058, EC 1.2.1.9). Catalysed by glyceraldehyde-3-phosphate dehydrogenase (NADP+): ACLB9Y_10205.
* Acetate => Acetyl-CoA. ATP + Acetate + CoA <=> AMP + Diphosphate + Acetyl-CoA (R00235, EC 6.2.1.1). Catalysed by acetyl-CoA synthetase: acs (ACLB9Y_09055).
* Acetaldehyde <=> Acetate. Acetaldehyde + NAD+ + H2O <=> Acetate + NADH + H+ (R00710, EC 1.2.1.3). Catalysed by aldehyde dehydrogenase (NAD+): ACLB9Y_06320.
* Ethanol <=> Acetaldehyde. Ethanol + NADP+ <=> Acetaldehyde + NADPH + H+ (R00746, EC 1.1.1.2). Catalysed by alcohol dehydrogenase (NADP+): ACLB9Y_01165.
* Ethanol <=> Acetaldehyde. Ethanol + NAD+ <=> Acetaldehyde + NADH + H+ (R00754, EC 1.1.1.1). Catalysed by alcohol dehydrogenase, propanol-preferring: adhP (ACLB9Y_12985).
* D-Glucose 1-phosphate <=> alpha-D-Glucose 6-phosphate (R00959, EC 5.4.2.2). Catalysed by phosphoglucomutase: ACLB9Y_07215.

[Modules complete in this genome]
* Glycolysis, core module involving three-carbon compounds (M00002)
* Gluconeogenesis, oxaloacetate => fructose-6P (M00003)
* Glycolysis (Embden-Meyerhof pathway), glucose => pyruvate (M00001)
* Pyruvate oxidation, pyruvate => acetyl-CoA (M00307)
